Lipid metabolism > lipid degradation > phospholipase activities > phospholipase A2 activities > phospholipase A2 (sPLA2)
Pisum sativum, MapMan bin assignment (PLAZA 5.0)

Identifier: 5.7.2.2.1
Parent bin: Lipid metabolism > lipid degradation > phospholipase activities > phospholipase A2 activities

Genes assigned to this bin (2):
- Psat1g049280
- Psat1g050920
